Organism: Rattus norvegicus (translated from human by orthology)

Regulation collected from pathway and interaction resources:
- Binding partners, no direction known: A0A8I6ANU3 [HPRD, SPIKE; PMID 16169070]; Tefm [HPRD, SPIKE; PMID 16169070, 17145710]

Target: Spcs2
Identifier: D3ZD11